L-tryptophan biosynthesis in Caenorhabditis remanei

Class: Amino-acid biosynthesis. Proteins placed by automatic annotation (unreviewed entries).

Sub-pathway: L-tryptophan from chorismate
Step 5 of 5: tryptophan synthase (EC 4.2.1.20). Genes: CRE_25058 (E3NX21)
  (1S,2R)-1-C-(indol-3-yl)glycerol 3-phosphate + L-serine = D-glyceraldehyde 3-phosphate + L-tryptophan + H2O [RHEA:10532]
